L-homocysteine biosynthesis in Chryseobacterium phosphatilyticum

Class: Amino-acid biosynthesis. Proteins placed by automatic annotation (unreviewed entries).

Sub-pathway: L-homocysteine from S-adenosyl-L-homocysteine
Step 1 of 1: adenosylhomocysteinase (EC 3.13.2.1). Genes: ahcY (C1631_011910, A0A316XAV6)
  S-adenosyl-L-homocysteine + H2O = L-homocysteine + adenosine [RHEA:21708]
